Organism: Fragaria vesca
Source: MapMan bin assignment (PLAZA 5.0)

Genes assigned to this bin (1):
- FvH4_2g23540

MapMan bin: Protein biosynthesis > organelle machinery > plastidial ribosome > plastidial ribosome-associated proteins > ribosome biogenesis GTPase (RgbA)
Identifier: 17.7.2.3.7
Parent bin: Protein biosynthesis > organelle machinery > plastidial ribosome > plastidial ribosome-associated proteins
